Organism: Shewanella oneidensis MR-1
Source: SONE211586Cyc 22.5 (computationally predicted pathway/genome database)

Reactions in order:
1. (S)-malate + NAD+ => pyruvate + CO2 + NADH (EC 1.1.1.38, 1.1.1.39)
   enzyme: NAD-dependent malate dehydrogenase (oxaloacetate-decarboxylating) SfcA, encoded by sfcA (SO_3855); located in cytosol

Genes (1): sfcA

The pathway described above is: L-malate degradation II

Identifier: PWY-7686
Synonyms: (S)--malate degradation II
Pathway class: (S)-Malate Degradation
Linked pathways: pyruvate -> pyruvate decarboxylation to acetyl CoA
Evidence: computational
